# Homologous recombination - Capnocytophaga leadbetteri
KEGG pathway clk03440
Organism: Capnocytophaga leadbetteri (Prokaryotes > Bacteria > Bacteroidota > Capnocytophaga)
Projected from a reference pathway through KEGG orthologs, so not all of it need apply to this organism.
Class: Genetic Information Processing > Replication and repair

Genes
  recJ (CGC53_08020): single-stranded-DNA-specific exonuclease RecJ [K07462; EC 3.1.-.-]
  CGC53_05505: single-stranded DNA-binding protein [K03111]
  CGC53_06615: hypothetical protein [K03111]
  CGC53_04185: DNA replication and repair protein RecF [K03629]
  recO (CGC53_00355): DNA repair protein RecO [K03584]
  CGC53_00025: recombination protein RecR [K06187]
  recA (CGC53_06035): recombinase RecA [K03553]
  CGC53_05325: DNA polymerase I [K02335; EC 2.7.7.7]
  CGC53_08250: Holliday junction branch migration protein RuvA [K03550]
  CGC53_08580: Holliday junction branch migration DNA helicase RuvB [K03551; EC 5.6.2.4]
  CGC53_11185: crossover junction endodeoxyribonuclease RuvC [K01159; EC 3.1.21.10]
  CGC53_01600: ATP-dependent DNA helicase RecG [K03655; EC 5.6.2.4]
  CGC53_06740: transcriptional regulator [K03655; EC 5.6.2.4]
  CGC53_08185: DNA polymerase III subunit alpha [K02337; EC 2.7.7.7]
  dnaN (CGC53_02440): DNA polymerase III subunit beta [K02338; EC 2.7.7.7]
  CGC53_01060: DNA polymerase III subunit gamma/tau [K02343; EC 2.7.7.7]
  holA (CGC53_03665): DNA polymerase III subunit delta [K02340; EC 2.7.7.7]
  CGC53_03930: DNA polymerase III subunit delta' [K02341; EC 2.7.7.7]
  CGC53_10320: DNA polymerase III subunit epsilon [K02342; EC 2.7.7.7]
  CGC53_11170: exonuclease [K02342; EC 2.7.7.7]
  priA (CGC53_10225): primosomal protein N' [K04066; EC 5.6.2.4]
